Pathway: Styrene degradation - Streptomyces tanashiensis
KEGG pathway staa00643
Organism: Streptomyces tanashiensis (Prokaryotes > Bacteria > Actinomycetota > Streptomyces)
Derived from the reference map by orthology, which does not show that the pathway is active here.
Class: Metabolism > Xenobiotics biodegradation and metabolism

Reactions:
- Homogentisate => 4-Maleylacetoacetate. Homogentisate + Oxygen <=> 4-Maleylacetoacetate (R02519, EC 1.13.11.5). Catalysed by homogentisate 1,2-dioxygenase: hmgA (LDH80_30820).
- 4-Fumarylacetoacetate => Fumarate + Acetoacetate. Acetoacetate + Fumarate <=> 4-Fumarylacetoacetate + H2O (R01364, EC 3.7.1.2). Catalysed by fumarylacetoacetase: fahA (LDH80_17145).
- Acrylamide => Acrylic acid. Acrylic acid + Ammonia <=> Acrylamide + H2O (R05551, EC 3.5.1.4). Catalysed by amidase: LDH80_10825, LDH80_34220, LDH80_37165, LDH80_37520.
- 2-Phenylacetamide => Phenylacetic acid. 2-Phenylacetamide + H2O <=> Phenylacetic acid + Ammonia (R02540, EC 3.5.1.4). Catalysed by amidase: LDH80_10825, LDH80_34220, LDH80_37165, LDH80_37520.
- Phenylacetonitrile => Phenylacetic acid. Phenylacetonitrile + 2 H2O <=> Phenylacetic acid + Ammonia (R07855, EC 3.5.5.1). Catalysed by nitrilase: LDH80_04045.
